AMP biosynthesis via de novo pathway in Gemmata obscuriglobus

Class: Purine metabolism. Proteins placed by automatic annotation (unreviewed entries).

Sub-pathway: AMP from IMP
Step 1 of 2: adenylosuccinate synthase (EC 6.3.4.4). Genes: purA (C1280_19925, A0A2Z3H3X0)
  IMP + L-aspartate + GTP = N(6)-(1,2-dicarboxyethyl)-AMP + GDP + phosphate + 2 H(+) [RHEA:15753]
Step 2 of 2: adenylosuccinate lyase (EC 4.3.2.2). Genes: C1280_14180 (A0A2Z3H376)
  (2S)-2-[5-amino-1-(5-phospho-beta-D-ribosyl)imidazole-4-carboxamido]succinate = 5-amino-1-(5-phospho-beta-D-ribosyl)imidazole-4-carboxamide + fumarate [RHEA:23920]
  N(6)-(1,2-dicarboxyethyl)-AMP = fumarate + AMP [RHEA:16853]
